Organism: Neoluteolibacter luteus. Proteins placed by automatic annotation (unreviewed entries).

Sub-pathway: 7,8-dihydroneopterin triphosphate from GTP
Step 1 of 1: GTP cyclohydrolase I (EC 3.5.4.16). Genes: folE2 (HHL09_01705, A0A858RE04)
  GTP + H2O = 7,8-dihydroneopterin 3'-triphosphate + formate + H(+) [RHEA:17473]

Pathway: 7,8-dihydroneopterin triphosphate biosynthesis (cofactor biosynthesis) in Neoluteolibacter luteus.
